Organism: Saccharomyces cerevisiae

Inferred computationally, by protein orthology, from the curated human pathway; names of forms and residue numbers follow that pathway's proteins.

Steps:

Step 1: Activation of TASK
Inputs: K+ [cytosol]
Outputs: K+ [extracellular region]
Catalysed by: TASK [plasma membrane], potassium channel activity
Where:
  TASK = any of TASK 1 homomer, TASK1/3 heterodimer
  TASK 1 homomer = complex of 2 TOK1(1-394)
  TASK1/3 heterodimer = complex of TOK1(1-394), TOK1(1-374)
Evidence (PubMed): 18824070

Genes (1): TOK1

These steps make up the pathway: TWIK-releated acid-sensitive K+ channel (TASK)
Reactome R-SCE-1299316; GO: potassium ion transmembrane transport (GO:0071805)

Parent pathway: Tandem pore domain potassium channels

Evidence (PubMed): 18824070